L-arginine degradation via ADI pathway in Sinorhizobium terangae

Class: Amino-acid degradation. Proteins placed by automatic annotation (unreviewed entries).

Sub-pathway: carbamoyl phosphate from L-arginine
Step 1 of 2: arginine deiminase (EC 3.5.3.6). Genes: arcA (GHK62_14180, A0A6N7LDM3)
  L-arginine + H2O = L-citrulline + NH4(+) [RHEA:19597]
